Isopentenyl diphosphate biosynthesis via DXP pathway in Ruminococcus bovis

Class: Isoprenoid biosynthesis. Proteins placed by automatic annotation (unreviewed entries).

Sub-pathway: isopentenyl diphosphate from 1-deoxy-D-xylulose 5-phosphate
Step 1 of 6: 1-deoxy-D-xylulose-5-phosphate reductoisomerase (EC 1.1.1.267). Genes: dxr (E5Z56_11190, A0A4V1G5D9)
  2-C-methyl-D-erythritol 4-phosphate + NADP(+) = 1-deoxy-D-xylulose 5-phosphate + NADPH + H(+) [RHEA:13717]
Step 2 of 6: 2-C-methyl-D-erythritol 4-phosphate cytidylyltransferase (EC 2.7.7.60). Genes: ispD (E5Z56_08170, A0A4P8XXU6)
  2-C-methyl-D-erythritol 4-phosphate + CTP + H(+) = 4-CDP-2-C-methyl-D-erythritol + diphosphate [RHEA:13429]
Step 3 of 6: 4-(cytidine 5'-diphospho)-2-C-methyl-D-erythritol kinase (EC 2.7.1.148). Genes: ispE (E5Z56_09340, A0A4P8XWZ4)
  4-CDP-2-C-methyl-D-erythritol + ATP = 4-CDP-2-C-methyl-D-erythritol 2-phosphate + ADP + H(+) [RHEA:18437]
Step 4 of 6: 2-C-methyl-D-erythritol 2,4-cyclodiphosphate synthase (EC 4.6.1.12). Genes: ispF (E5Z56_08180, A0A4P8XW11)
  4-CDP-2-C-methyl-D-erythritol 2-phosphate = 2-C-methyl-D-erythritol 2,4-cyclic diphosphate + CMP [RHEA:23864]
Step 5 of 6: (E)-4-hydroxy-3-methylbut-2-enyl-diphosphate synthase (flavodoxin) (EC 1.17.7.3). Genes: ispG (E5Z56_11180, A0A4P8XYP0)
  (2E)-4-hydroxy-3-methylbut-2-enyl diphosphate + oxidized [flavodoxin] + H2O + 2 H(+) = 2-C-methyl-D-erythritol 2,4-cyclic diphosphate + reduced [flavodoxin] [RHEA:43604]
Step 6 of 6: 4-hydroxy-3-methylbut-2-enyl diphosphate reductase (EC 1.17.7.4). Genes: ispH (E5Z56_11355, A0A4P8XXJ9)
  isopentenyl diphosphate + 2 oxidized [2Fe-2S]-[ferredoxin] + H2O = (2E)-4-hydroxy-3-methylbut-2-enyl diphosphate + 2 reduced [2Fe-2S]-[ferredoxin] + 2 H(+) [RHEA:24488]
  dimethylallyl diphosphate + 2 oxidized [2Fe-2S]-[ferredoxin] + H2O = (2E)-4-hydroxy-3-methylbut-2-enyl diphosphate + 2 reduced [2Fe-2S]-[ferredoxin] + 2 H(+) [RHEA:24825]
